Iron-sulfur cluster biosynthesis in Clostridium perfringens ATCC 13124

Class: Cofactor biosynthesis. Proteins placed by automatic annotation (unreviewed entries).

Member: cysteine desulfurase (EC 2.8.1.7). Genes: iscS (CPF_2039, A0A0H2YTD0)
  (sulfur carrier)-H + L-cysteine = (sulfur carrier)-SH + L-alanine [RHEA:43892]
